Klf6
Organism: Rattus norvegicus (translated from human by orthology)
Evidence: text mining, prediction, high-throughput screens or automatic expansion of pathway diagrams; not curated as such by hand
Identifier: O35819
Protein name: Krueppel-like factor 6

Text-mined or predicted regulation:
1. Esr1 regulates transcription of Klf6 [HTRIdb, PAZAR, DoRothEA confidence D; PMID 18414489]
2. Jun (Transcription factor Jun) induces transcription of Klf6 [ARACNe-GTEx, ENCODE-proximal, GEREDB, ReMap, DoRothEA confidence C; PMID 15378003]
3. Transcription factors without a cited paper, each regulates transcription of Klf6: A0A0A0MY02, A0A0G2K7Q3, A6HJ62, A6IXY6, A6JDG0, A6JIQ4, A6JX14, Arid2, Arid3a, Atf2, Bach2, Bcl6, Bhlhe40, Cebpd, Crem, Cux1, E2f6, Etv4, Fosl1, Foxk2, Foxm1, Foxp2, Hbp1, Hnf1b, Irf1, Kdm5b, Klf6, Maf, Mnt, Nr1h2, Pax6, Pknox1, Rela, Smad1, Smad3, Smad4, Smad5, Sox13, Sox6, Sox9, Sp4, Srebf1, Stat5b, Tcf12, Tcf7l2, Zc3h8, Zeb1, Zfp318, Zkscan1 [ReMap, DoRothEA confidence D]; A0A8I5ZMQ8, E2f4, Foxa1, Gata2, Gata3, Hnf4a, Mitf, Runx1, Tal1, Tfap2c, Zfp263 [PAZAR, DoRothEA confidence D]; A6J8V5, Batf, Ebf1, Nfkb1, Spi1 [ENCODE-distal]; Atf3, Fosl2, Jund [ARACNe-GTEx, ReMap, DoRothEA confidence C]; Bcl11a [ENCODE-distal, ReMap, DoRothEA confidence D]; Egr1 [ARACNe-GTEx, PAZAR, DoRothEA confidence D]; Ets1, Fos [ARACNe-GTEx, PAZAR, ReMap, DoRothEA confidence B]; Mef2a [ENCODE-proximal, HOCOMOCO, JASPAR, ReMap, DoRothEA confidence C]; Mef2c [ENCODE-proximal]; Pax5 [ENCODE-distal, ENCODE-proximal, ReMap, DoRothEA confidence D]; Tbp [JASPAR, ReMap, DoRothEA confidence C]